Carbohydrate-active enzymes of one genome, by CAZy family (locus or protein name [GenBank protein]).
Glycoside Hydrolases (GH) in 16 proteins; GlycosylTransferases (GT) in 22 proteins; Carbohydrate Esterases (CE) in 3 proteins; Carbohydrate-Binding Modules (CBM) in 5 proteins

GH1 (1): STHERMO_1100 (fragment) [CAD0134573.1]
GH2 (1): STHERMO_1396 (LacZ) [CAD0134869.1]
GH13 (3): STHERMO_1062 (fragment) [CAD0134535.1]; STHERMO_1063 (fragment) [CAD0134536.1]; STHERMO_1540 (AmyS) [CAD0135013.1]
GH23 (1): STHERMO_0783 (PvaA) [CAD0134256.1]
GH25 (2): STHERMO_0725 [CAD0134198.1]; STHERMO_1075 (fragment) [CAD0134548.1]
GH32 (1): STHERMO_1757 (ScrB) [CAD0135230.1]
GH66 (1): STHERMO_0164 (fragment) [CAD0133637.1]
GH73 (3): STHERMO_0513 (MuR) [CAD0133986.1]; STHERMO_0130 [CAD0133603.1]; STHERMO_0897 (MuR) (fragment) [CAD0134370.1]
GH77 (1): STHERMO_1046 (MalQ) [CAD0134519.1]
GHnc (1): STHERMO_2045 [CAD0135518.1]
GT2 (5): STHERMO_1465 [CAD0134938.1]; STHERMO_1470 (RgpX) [CAD0134943.1]; STHERMO_1477 (CsbB) [CAD0134950.1]; STHERMO_1473 [CAD0134946.1]; STHERMO_1468 [CAD0134941.1]
GT2+GT8 (1): STHERMO_1390 (GlyA) [CAD0134863.1]
GT4 (5): STHERMO_0428 (GtfA) [CAD0133901.1]; STHERMO_0592 (DgS) [CAD0134065.1]; STHERMO_0593 [CAD0134066.1]; STHERMO_1635 (fragment) [CAD0135108.1]; STHERMO_1469 [CAD0134942.1]
GT8 (2): STHERMO_0429 (GtfB) [CAD0133902.1]; STHERMO_1636 (fragment) [CAD0135109.1]
GT28 (1): STHERMO_0759 (MurG) [CAD0134232.1]
GT35 (1): STHERMO_1045 (MalP) [CAD0134518.1]
GT51 (3): STHERMO_0233 [CAD0133706.1]; STHERMO_0249 (PonA) [CAD0133722.1]; STHERMO_1904 [CAD0135377.1]
GT113 (1): STHERMO_1110 (Eps6N) [CAD0134583.1]
GT119 (2): STHERMO_1234 [CAD0134707.1]; STHERMO_0503 (FtsW) [CAD0133976.1]
CE4 (2): STHERMO_1565 (fragment) [CAD0135038.1]; STHERMO_1564 (fragment) [CAD0135037.1]
CE9 (1): STHERMO_0518 (ManD) [CAD0133991.1]
CBM48 (1): STHERMO_1065 (fragment) [CAD0134538.1]
CBM48+GH13 (1): STHERMO_1064 (fragment) [CAD0134537.1]
CBM50 (3): STHERMO_0717 [CAD0134190.1]; STHERMO_0458 [CAD0133931.1]; STHERMO_2046 [CAD0135519.1]

Together, these records describe Streptococcus thermophilus isolate STH_CIRM_36.